Serine biosynthesis in Halothermothrix orenii H 168

Genome GCF_000020485.1 (Clostridia); 3 of 4 orthologous groups present.

- SerA, Phosphoglycerate dehydrogenase (COG0111; EC 1.1.1.95): HORE_RS06045 (WP_012636091.1, 527 aa), HORE_RS08975 (WP_015923444.1, 319 aa)
  (2R)-3-phosphoglycerate + NAD(+) = 3-phosphooxypyruvate + NADH + H(+)
- SerB, Phosphoserine phosphatase (COG0560; EC 3.1.3.3): HORE_RS12430 (WP_012636067.1, 225 aa)
  (1) O-phospho-L-serine + H2O = L-serine + phosphate. (2) O-phospho-D-serine + H2O = D-serine + phosphate
- GlyA, Glycine/serine hydroxymethyltransferase (COG0112; EC 2.1.2.1): HORE_RS08410 (WP_012636545.1, 412 aa)
  (6R)-5,10-methylene-5,6,7,8-tetrahydrofolate + glycine + H2O = (6S)-5,6,7,8-tetrahydrofolate + L-serine
Not found in this genome: SerC (COG1932)
